D-Amino acid metabolism - Rhipicephalus microplus (southern cattle tick)
KEGG pathway rmp00470
Organism: Rhipicephalus microplus (southern cattle tick) (Eukaryotes > Animals > other Arthropods > Chelicerates)
Projected from a reference pathway through KEGG orthologs, so not all of it need apply to this organism.
Class: Metabolism > Metabolism of other amino acids

Reactions:
- cis-4-Hydroxy-D-proline => 1-Pyrroline-4-hydroxy-2-carboxylate. cis-4-Hydroxy-D-proline + Oxygen <=> 1-Pyrroline-4-hydroxy-2-carboxylate + Hydrogen peroxide (R04221, EC 1.4.3.3). Catalysed by D-amino-acid oxidase: 119163173.
- D-Ornithine => 5-Amino-2-oxopentanoic acid. D-Ornithine + H2O + Oxygen <=> 5-Amino-2-oxopentanoic acid + Ammonia + Hydrogen peroxide (R02457, EC 1.4.3.3). Catalysed by D-amino-acid oxidase: 119163173.
- D-Arginine => 5-Guanidino-2-oxopentanoate. D-Arginine + H2O + Oxygen <=> 5-Guanidino-2-oxopentanoate + Ammonia + Hydrogen peroxide (R02923, EC 1.4.3.3). Catalysed by D-amino-acid oxidase: 119163173.
- D-Aspartate => Oxaloacetate. D-Aspartate + H2O + Oxygen <=> Oxaloacetate + Ammonia + Hydrogen peroxide (R00359, EC 1.4.3.1). Catalysed by D-aspartate oxidase: 119177257.
- D-Glutamine => D-Glutamate. D-Glutamine + H2O <=> D-Glutamate + Ammonia (R01579, EC 3.5.1.2). Catalysed by glutaminase: GLS (119174833).
- D-Proline => 1-Pyrroline-2-carboxylate. D-Proline + Oxygen <=> 1-Pyrroline-2-carboxylate + Hydrogen peroxide (R02894, EC 1.4.3.3). Catalysed by D-amino-acid oxidase: 119163173.
